Organism: Nocardia flavorosea. Proteins placed by automatic annotation (unreviewed entries).

Sub-pathway: 1-deoxy-D-xylulose 5-phosphate from D-glyceraldehyde 3-phosphate and pyruvate
Step 1 of 1: 1-deoxy-D-xylulose-5-phosphate synthase (EC 2.2.1.7). Genes: dxs (HGA15_27175, A0A846YQV5)
  D-glyceraldehyde 3-phosphate + pyruvate + H(+) = 1-deoxy-D-xylulose 5-phosphate + CO2 [RHEA:12605]

Pathway: 1-deoxy-D-xylulose 5-phosphate biosynthesis (metabolic intermediate biosynthesis) in Nocardia flavorosea.
